# Glycolysis / Gluconeogenesis - Chryseobacterium suipulveris
KEGG pathway csup00010
Organism: Chryseobacterium suipulveris (Prokaryotes > Bacteria > Bacteroidota > Chryseobacterium)
Projected from a reference pathway through KEGG orthologs, so not all of it need apply to this organism.
Only part of this genome's gene assignments is listed here.
Class: Metabolism > Carbohydrate metabolism

## Glycolysis (Embden-Meyerhof pathway), glucose => pyruvate (module M00001, complete in this genome)
1) alpha-D-Glucose => alpha-D-Glucose 6-phosphate. ATP + alpha-D-Glucose <=> ADP + alpha-D-Glucose 6-phosphate (R01786, EC 2.7.1.2). Catalysed by glucokinase: MTP09_14045.
2) alpha-D-Glucose 6-phosphate <=> D-Fructose 6-phosphate (R13199, EC 5.3.1.9). Catalysed by glucose-6-phosphate isomerase: pgi (MTP09_13595).
3) D-Fructose 6-phosphate => D-Fructose 1,6-bisphosphate. ATP + D-Fructose 6-phosphate <=> ADP + D-Fructose 1,6-bisphosphate (R00756, EC 2.7.1.11). Catalysed by 6-phosphofructokinase 1: pfkA (MTP09_10030).
4) D-Fructose 1,6-bisphosphate <=> Glycerone phosphate + D-Glyceraldehyde 3-phosphate (R01068, EC 4.1.2.13). Catalysed by fructose-bisphosphate aldolase, class II: fbaA (MTP09_00500).
5) Glycerone phosphate <=> D-Glyceraldehyde 3-phosphate. D-Glyceraldehyde 3-phosphate <=> Glycerone phosphate (R01015, EC 5.3.1.1). Catalysed by triosephosphate isomerase (TIM): tpiA (MTP09_08295).
6) D-Glyceraldehyde 3-phosphate <=> 3-Phospho-D-glyceroyl phosphate. D-Glyceraldehyde 3-phosphate + Orthophosphate + NAD+ <=> 3-Phospho-D-glyceroyl phosphate + NADH + H+ (R01061, EC 1.2.1.12). Catalysed by glyceraldehyde 3-phosphate dehydrogenase (phosphorylating): gap (MTP09_10035).
7) 3-Phospho-D-glyceroyl phosphate <=> 3-Phospho-D-glycerate. ATP + 3-Phospho-D-glycerate <=> ADP + 3-Phospho-D-glyceroyl phosphate (R01512, EC 2.7.2.3). Catalysed by phosphoglycerate kinase: MTP09_00215.
8) 3-Phospho-D-glycerate <=> 2-Phospho-D-glycerate. 2-Phospho-D-glycerate <=> 3-Phospho-D-glycerate (R01518, EC 5.4.2.12). Catalysed by 2,3-bisphosphoglycerate-independent phosphoglycerate mutase: gpmI (MTP09_07885).
9) 2-Phospho-D-glycerate <=> Phosphoenolpyruvate. 2-Phospho-D-glycerate <=> Phosphoenolpyruvate + H2O (R00658, EC 4.2.1.11). Catalysed by enolase 1/2/3: eno (MTP09_12315).
10) Phosphoenolpyruvate => Pyruvate. ATP + Pyruvate <=> ADP + Phosphoenolpyruvate (R00200, EC 2.7.1.40). Catalysed by pyruvate kinase: pyk (MTP09_12745).

## Gluconeogenesis, oxaloacetate => fructose-6P (module M00003, complete in this genome)
1) Oxaloacetate => Phosphoenolpyruvate. ATP + Oxaloacetate <=> ADP + Phosphoenolpyruvate + CO2 (R00341, EC 4.1.1.49). Catalysed by phosphoenolpyruvate carboxykinase (ATP): pckA (MTP09_01745).
2) Phosphoenolpyruvate <=> 2-Phospho-D-glycerate. Reaction R00658 (eno), as in step 9 of module M00001.
3) 2-Phospho-D-glycerate <=> 3-Phospho-D-glycerate. Reaction R01518 (gpmI), as in step 8 of module M00001.
4) 3-Phospho-D-glycerate <=> 3-Phospho-D-glyceroyl phosphate. Reaction R01512 (MTP09_00215), as in step 7 of module M00001.
5) 3-Phospho-D-glyceroyl phosphate <=> D-Glyceraldehyde 3-phosphate. Reaction R01061 (gap), as in step 6 of module M00001.
6) D-Glyceraldehyde 3-phosphate <=> Glycerone phosphate. Reaction R01015 (tpiA), as in step 5 of module M00001.
7) Glycerone phosphate + D-Glyceraldehyde 3-phosphate <=> D-Fructose 1,6-bisphosphate. Reaction R01068 (fbaA), as in step 4 of module M00001.
8) D-Fructose 1,6-bisphosphate => D-Fructose 6-phosphate. D-Fructose 1,6-bisphosphate + H2O <=> D-Fructose 6-phosphate + Orthophosphate (R00762, EC 3.1.3.11). Catalysed by fructose-1,6-bisphosphatase I: fbp (MTP09_03370).

## Pyruvate oxidation, pyruvate => acetyl-CoA (module M00307, complete in this genome)
1) Pyruvate + Thiamin diphosphate => 2-(alpha-Hydroxyethyl)thiamine diphosphate. Pyruvate + Thiamin diphosphate <=> 2-(alpha-Hydroxyethyl)thiamine diphosphate + CO2 (R00014, EC 1.2.4.1). Catalysed by pyruvate dehydrogenase E1 component subunit alpha: pdhA (MTP09_08370); pyruvate dehydrogenase E1 component subunit beta: MTP09_09860.
2) 2-(alpha-Hydroxyethyl)thiamine diphosphate + Enzyme N6-(lipoyl)lysine <=> [Dihydrolipoyllysine-residue acetyltransferase] S-acetyldihydrolipoyllysine + Thiamin diphosphate (R03270, EC 1.2.4.1). Catalysed by pyruvate dehydrogenase E1 component subunit alpha: pdhA; pyruvate dehydrogenase E1 component subunit beta: MTP09_09860.
3) [Dihydrolipoyllysine-residue acetyltransferase] S-acetyldihydrolipoyllysine <=> Acetyl-CoA + Enzyme N6-(dihydrolipoyl)lysine. Acetyl-CoA + Enzyme N6-(dihydrolipoyl)lysine <=> CoA + [Dihydrolipoyllysine-residue acetyltransferase] S-acetyldihydrolipoyllysine (R02569, EC 2.3.1.12). Catalysed by pyruvate dehydrogenase E2 component (dihydrolipoyllysine-residue acetyltransferase): MTP09_08365.
Alternative to steps 1-3: Pyruvate => Acetyl-CoA. Pyruvate + CoA + NAD+ <=> Acetyl-CoA + CO2 + NADH + H+ (R00209, EC 1.2.1.104). Catalysed by pyruvate dehydrogenase E1 component subunit alpha: pdhA; pyruvate dehydrogenase E1 component subunit beta: MTP09_09860; dihydrolipoyl dehydrogenase: lpdA (MTP09_05080), lpdA (MTP09_08655); pyruvate dehydrogenase E2 component (dihydrolipoyllysine-residue acetyltransferase): MTP09_08365.
4) Enzyme N6-(dihydrolipoyl)lysine <=> Enzyme N6-(lipoyl)lysine. Enzyme N6-(dihydrolipoyl)lysine + NAD+ <=> Enzyme N6-(lipoyl)lysine + NADH + H+ (R07618, EC 1.8.1.4). Catalysed by dihydrolipoyl dehydrogenase: lpdA.

## Further reactions
beta-D-Glucose => beta-D-Glucose 6-phosphate. ATP + beta-D-Glucose <=> ADP + beta-D-Glucose 6-phosphate (R01600, EC 2.7.1.2). Catalysed by glucokinase: MTP09_14045.
alpha-D-Glucose 6-phosphate <=> beta-D-Glucose 6-phosphate (R02739, EC 5.3.1.9). Catalysed by glucose-6-phosphate isomerase: pgi.
alpha-D-Glucose 6-phosphate <=> beta-D-Fructose 6-phosphate (R02740, EC 5.3.1.9). Catalysed by glucose-6-phosphate isomerase: pgi.
Pyruvate <=> Phosphoenolpyruvate. ATP + Pyruvate + Orthophosphate <=> AMP + Phosphoenolpyruvate + Diphosphate (R00206, EC 2.7.9.1). Catalysed by pyruvate, orthophosphate dikinase: ppdK (MTP09_07175).
Acetate => Acetyl-CoA. ATP + Acetate + CoA <=> AMP + Diphosphate + Acetyl-CoA (R00235, EC 6.2.1.1). Catalysed by acetyl-CoA synthetase: acs (MTP09_06875).
Acetaldehyde <=> Acetate. Acetaldehyde + NAD+ + H2O <=> Acetate + NADH + H+ (R00710, EC 1.2.1.3). Catalysed by aldehyde dehydrogenase (NAD+): MTP09_03655, MTP09_05185.
Ethanol <=> Acetaldehyde. Ethanol + NADP+ <=> Acetaldehyde + NADPH + H+ (R00746, EC 1.1.1.2). Catalysed by alcohol dehydrogenase (NADP+): MTP09_08490.
D-Glucose 1-phosphate <=> alpha-D-Glucose 6-phosphate (R00959, EC 5.4.2.2). Catalysed by phosphoglucomutase: MTP09_07720.

## Modules complete in this genome
Glycolysis, core module involving three-carbon compounds (M00002)
Gluconeogenesis, oxaloacetate => fructose-6P (M00003)
Glycolysis (Embden-Meyerhof pathway), glucose => pyruvate (M00001)
Pyruvate oxidation, pyruvate => acetyl-CoA (M00307)
